Organism: Enterobacter cloacae. Proteins placed by automatic annotation (unreviewed entries).

Member: enoyl-[acyl-carrier-protein] reductase (NADH) (EC 1.3.1.9). Genes: fabI (DA103_06505, A0A0M2GA56)
  a 2,3-saturated acyl-[ACP] + NAD(+) = a (2E)-enoyl-[ACP] + NADH + H(+) [RHEA:10240]

Pathway: biotin biosynthesis (cofactor biosynthesis) in Enterobacter cloacae.
